Pathway: Cationic antimicrobial peptide (CAMP) resistance - Conchiformibius kuhniae
KEGG pathway ckh01503
Organism: Conchiformibius kuhniae (Prokaryotes > Bacteria > Betaproteobacteria > Conchiformibius)
Derived from the reference map by orthology, which does not show that the pathway is active here.
Class: Human Diseases > Drug resistance: antimicrobial

Interactions and regulation (reference wiring, genes placed by orthology):
- Key: -> activation, -| inhibition, => induced expression, =| repressed expression, --- binding, -+- dissociation, ..> indirect effect, -/- lost interaction, ... state change.
- LVJ77_11165 [prtC] -| LL-37
- lpxA -> KDO2-lipid A

Genes:
- LVJ77_11165: type I secretion C-terminal target domain-containing protein [K01406; EC 3.4.24.40]
- LVJ77_00595: thiol:disulfide interchange protein DsbA/DsbL [K03673; EC 1.8.4.15]
- LVJ77_09980: efflux RND transporter periplasmic adaptor subunit [K03585]
- lpxA (LVJ77_07990): acyl-ACP--UDP-N-acetylglucosamine O-acyltransferase [K00677; EC 2.3.1.129]
